Regulation of necroptotic cell death

Organism: Drosophila melanogaster
Source: Reactome R-DME-5675482; GO: regulation of necroptotic process (GO:0060544)

Inferred computationally, by protein orthology, from the curated human pathway; names of forms and residue numbers follow that pathway's proteins.

Parent pathway: RIPK1-mediated regulated necrosis
Contains the pathways:
- CASP8 activity is inhibited

Evidence (PubMed): 18570872, 18621737, 12110583, 21737330, 20218968, 15701649, 29930286

Steps (the source gives no order):

1. RIPK1 is cleaved by CASP8
Equation: TRADD:TRAF2:RIPK1:FADD → TRAF2:TRADD:RIPK1(325-671):FADD + RIPK1(1-324) (slpr)
Takes place in: cytosol
Enzyme or catalyst: active caspase-8, cysteine-type endopeptidase activity (active unit: Caspase-8 dimer) (EC 3.4.22.-)
Where:
  TRADD:TRAF2:RIPK1:FADD = complex of TRAF2:TRADD:RIPK1, 2 FADD
  TRAF2:TRADD:RIPK1 = complex of 3 Traf-like(2-501), 3 Ghost homologue of TRADD, RIPK1 (slpr)
  TRAF2:TRADD:RIPK1(325-671):FADD = complex of RIPK1(325-671) (slpr), 3 Traf-like(2-501), 3 Ghost homologue of TRADD, 2 FADD
  active caspase-8 = complex of 2 Caspase-8 dimer
  Caspase-8 dimer = complex of Homologues of CASP8(385-479), Homologues of CASP8(217-374)
  Homologues of CASP8(385-479) = any of Drice(385-479), Dcp-1, Damm(385-479), Strica(385-479), Decay(385-479)
  Homologues of CASP8(217-374) = any of Drice(217-374), Dcp-1, Damm(217-374), Strica(217-374), Decay(217-374)
Evidence (PubMed): 24098568, 7531702, 21235526, 23202447, 19416807, 29440439, 10521396, 30867408, 22297296, 21368762, 31827281, 31511692, 16603398, 31827280, 10969767

2. BIRC2/3 (cIAP1/2) is autoubiquitinated
Equation: K48polyUb + BIRC2,3,4 → K48pUb- BIRC2,3,4
Takes place in: cytosol
Enzyme or catalyst: BIRC2,3,4, ubiquitin-protein transferase activity (EC 6.3.2.19)
Where:
  BIRC2,3,4 = any of BIRC2 (Diap2), Homologues of BIRC3, Homologues of XIAP
  Homologues of BIRC3 = any of BIRC3 (Diap1), BIRC3 (Diap2)
  Homologues of XIAP = any of XIAP (Diap1), XIAP (Diap2)
  K48pUb- BIRC2,3,4 = any of K48pUb-BIRC2 (Diap2), Homologues of K48pUb-BIRC3, Homologues of K48pUb-XIAP
  K48pUb-BIRC2 (Diap2): with ubiquitinylated lysine
  Homologues of K48pUb-BIRC3 = any of K48pUb-BIRC3 (Diap1), K48pUb-BIRC3 (Diap2)
  K48pUb-BIRC3 (Diap1): with ubiquitinylated lysine
  K48pUb-BIRC3 (Diap2): with ubiquitinylated lysine
  Homologues of K48pUb-XIAP = any of K48pUb-XIAP (Diap1), K48pUb-XIAP (Diap2)
  K48pUb-XIAP (Diap1): with ubiquitinylated lysine
  K48pUb-XIAP (Diap2): with ubiquitinylated lysine
Evidence (PubMed): 18570872, 22675671, 18621737, 21368763, 22095281, 21113135, 15972663, 21737330, 21737329, 16282325

Members (sub-pathways included) (10): Damm, Dcp-1, Decay, Diap1, Diap2, Drice, Fadd, Strica, Traf-like, slpr